Lanosterol biosynthesis in Lynx pardinus

Class: Terpene metabolism. Proteins placed by automatic annotation (unreviewed entries).

Sub-pathway: lanosterol from farnesyl diphosphate
Step 1 of 3: squalene synthase (EC 2.5.1.21). Genes: LYPA_23C006114 (A0A485NGM2)
  2 (2E,6E)-farnesyl diphosphate + NADPH + H(+) = squalene + 2 diphosphate + NADP(+) [RHEA:32295]
  2 (2E,6E)-farnesyl diphosphate + NADH + H(+) = squalene + 2 diphosphate + NAD(+) [RHEA:32299]
  2 (2E,6E)-farnesyl diphosphate = presqualene diphosphate + diphosphate [RHEA:22672]
  presqualene diphosphate + NADPH + H(+) = squalene + diphosphate + NADP(+) [RHEA:22232]
  presqualene diphosphate + NADH + H(+) = squalene + diphosphate + NAD(+) [RHEA:22228]
Step 2 of 3: squalene monooxygenase (EC 1.14.14.17). Genes: LYPA_23C017776 (A0A485NN60)
  squalene + reduced [NADPH--hemoprotein reductase] + O2 = (S)-2,3-epoxysqualene + oxidized [NADPH--hemoprotein reductase] + H2O + H(+) [RHEA:25282]
